Regulon: AALP_AA3G343500 targets
Species: Arabis alpina
Database: PlantRegMap
Method: promoter scan with the factor's binding motif, no further support

Genes with the motif in their promoter (691):
AALP_AA5G168600, AALP_AAs73871U000100, AALP_AA7G144900, AALP_AA3G201700, AALP_AA8G368400, AALP_AA6G126100, AALP_AA5G149600, AALP_AA4G125600, AALP_AA4G177900, AALP_AA7G119400, AALP_AA2G061400, AALP_AA8G225200, AALP_AA5G087200, AALP_AA8G090400, AALP_AA7G014500, AALP_AA6G263300, AALP_AA6G275000, AALP_AA1G221000, AALP_AA4G013400, AALP_AA8G275400, AALP_AA3G226900, AALP_AA7G141100, AALP_AA1G344400, AALP_AA2G116800, AALP_AA4G163300,
AALP_AA8G004200, AALP_AA7G112400, AALP_AAs68278U000100, AALP_AA5G253300, AALP_AA3G011800, AALP_AA2G103900, AALP_AAs57597U000100, AALP_AA2G060300, AALP_AAs52007U000500, AALP_AA1G236300, AALP_AA1G164400, AALP_AA1G331500, AALP_AA8G251700, AALP_AA6G121600, AALP_AA4G057700, AALP_AAs65069U000100, AALP_AA3G273800, AALP_AA6G073100, AALP_AA8G414400, AALP_AAs59809U000100, AALP_AAs49362U000300, AALP_AAs69744U000100, AALP_AA6G359700, AALP_AA3G252700, AALP_AA1G093500,
AALP_AA5G261000, AALP_AA2G149300, AALP_AA8G432000, AALP_AA8G298000, AALP_AA7G155300, AALP_AA2G232800, AALP_AA2G140000, AALP_AA1G295500, AALP_AAs72868U000100, AALP_AA3G012000, AALP_AA2G084500, AALP_AA5G077500, AALP_AA2G183900, AALP_AA3G332200, AALP_AA2G086700, AALP_AA3G231800, AALP_AA8G197100, AALP_AA6G073200, AALP_AA2G104200, AALP_AA8G347600, AALP_AA7G093000, AALP_AA1G153400, AALP_AA5G138700, AALP_AA5G153200, AALP_AA7G180400,
AALP_AA5G067000, AALP_AA4G106000, AALP_AAs46456U000100, AALP_AA8G398800, AALP_AA2G060000, AALP_AA8G309600, AALP_AA3G340600, AALP_AA5G083200, AALP_AAs52865U000100, AALP_AA1G333500, AALP_AA7G113300, AALP_AA5G177700, AALP_AA8G499200, AALP_AA3G172600, AALP_AA8G188400, AALP_AA1G331700, AALP_AA5G064900, AALP_AA3G314700, AALP_AA7G213900, AALP_AA8G067600, AALP_AA3G159700, AALP_AA4G082300, AALP_AA8G368500, AALP_AA6G266600, AALP_AA8G496800,
AALP_AA1G173500, AALP_AAs64980U000100, AALP_AAs75002U000100, AALP_AA3G201100, AALP_AA3G158300, AALP_AA1G312200, AALP_AA8G040700, AALP_AA6G052900, AALP_AA6G089800, AALP_AA3G308500, AALP_AA3G010000, AALP_AA3G180700, AALP_AA6G181900, AALP_AA5G036400, AALP_AA8G510300, AALP_AA2G035200, AALP_AA3G171400, AALP_AA8G257200, AALP_AA8G199400, AALP_AA6G069500, AALP_AAs61025U000100, AALP_AA1G330500, AALP_AA3G362500, AALP_AAs73216U000100, AALP_AA3G351800,
AALP_AAs53681U000100, AALP_AA8G037500, AALP_AA4G035900, AALP_AA4G177700, AALP_AA3G127200, AALP_AA2G162200, AALP_AA3G204700, AALP_AA2G027500, AALP_AA8G314600, AALP_AA8G473400, AALP_AA3G121600, AALP_AA5G062100, AALP_AAs39993U000400, AALP_AA8G191900, AALP_AA2G222600, AALP_AA1G313000, AALP_AA5G120500, AALP_AA3G278100, AALP_AA6G238100, AALP_AAs61459U000400, AALP_AA6G206300, AALP_AA2G092800, AALP_AA6G222900, AALP_AAs73017U000100, AALP_AA7G198900,
AALP_AA2G022500, AALP_AA2G140500, AALP_AA3G264300, AALP_AA6G246800, AALP_AA3G202700, AALP_AAs47561U000400, AALP_AA1G283500, AALP_AAs64727U000100, AALP_AA5G141700, AALP_AA7G268200, AALP_AA8G129100, AALP_AA5G106500, AALP_AA3G207900, AALP_AA1G345000, AALP_AA1G031600, AALP_AA1G194700, AALP_AA6G186300, AALP_AA2G183800, AALP_AA7G120200, AALP_AA1G137000, AALP_AA4G121600, AALP_AA7G236700, AALP_AA5G130900, AALP_AA7G264200, AALP_AA6G022300,
AALP_AA8G307300, AALP_AAs52006U000300, AALP_AAs48547U000100, AALP_AA8G015300, AALP_AA4G187900, AALP_AA8G358900, AALP_AA4G247600, AALP_AA3G301900, AALP_AAs40498U000300, AALP_AAs65278U000300, AALP_AAs50814U000200, AALP_AA7G184500, AALP_AA4G060400, AALP_AA3G202600, AALP_AA7G113400, AALP_AA7G115100, AALP_AA5G281000, AALP_AA6G117400, AALP_AA3G265100, AALP_AA8G166000, AALP_AA7G122200, AALP_AA2G022400, AALP_AA3G117000, AALP_AAs67063U000100, AALP_AA6G233700,
AALP_AA8G336100, AALP_AA4G078200, AALP_AA4G273200, AALP_AA8G304500, AALP_AA6G213800, AALP_AA6G246000, AALP_AA8G284700, AALP_AA5G126400, AALP_AA1G211700, AALP_AAs72209U000400, AALP_AA6G095000, AALP_AAs71412U000100, AALP_AA5G128500, AALP_AA8G036100, AALP_AA6G233500, AALP_AA1G222800, AALP_AA6G211200, AALP_AA2G117500, AALP_AA6G097800, AALP_AAs68437U000300, AALP_AAs51800U000200, AALP_AA8G121400, AALP_AA8G040600, AALP_AAs47082U000100, AALP_AA4G197300,
AALP_AA6G045300, AALP_AA4G088800, AALP_AA2G163100, AALP_AA8G092400, AALP_AA3G167500, AALP_AA4G242300, AALP_AAs67670U000200, AALP_AA1G266100, AALP_AAs60104U000200, AALP_AA2G025800, AALP_AA5G133400, AALP_AA6G195200, AALP_AAs62473U000100, AALP_AA8G276700, AALP_AA1G177400, AALP_AA8G213100, AALP_AAs42556U001000, AALP_AA2G032900, AALP_AA7G078000, AALP_AA1G330400, AALP_AA8G314400, AALP_AA1G322700, AALP_AA1G040300, AALP_AA2G098100, AALP_AA8G266800,
AALP_AAs46213U000300, AALP_AA1G274100, AALP_AA2G032800, AALP_AA3G261400, AALP_AA1G155600, AALP_AA6G020600, AALP_AA1G104500, AALP_AA7G211900, AALP_AA8G470400, AALP_AA2G092500, AALP_AAs59358U000100, AALP_AA4G111000, AALP_AA6G009400, AALP_AAs67754U000100, AALP_AA1G323500, AALP_AA3G154300, AALP_AA7G198400, AALP_AA8G305400, AALP_AA7G251100, AALP_AA5G187400, AALP_AA6G242600, AALP_AA7G224300, AALP_AA4G099600, AALP_AAs48021U000700, AALP_AA8G325700,
AALP_AAs39056U000500, AALP_AA5G168400, AALP_AA5G083500, AALP_AAs39015U000100, AALP_AA8G340300, AALP_AA5G055700, AALP_AA3G301400, AALP_AA8G392400, AALP_AA8G199200, AALP_AA8G492400, AALP_AAs39512U000100, AALP_AAs39079U000100, AALP_AA1G221100, AALP_AA3G255000, AALP_AA1G072900, AALP_AA7G219600, AALP_AA2G034900, AALP_AA3G257700, AALP_AA1G137100, AALP_AA1G292600, AALP_AA2G140100, AALP_AA3G122200, AALP_AA7G091100, AALP_AA1G295600, AALP_AA5G111500,
AALP_AA2G150200, AALP_AA1G289500, AALP_AA6G122900, AALP_AA3G009900, AALP_AA1G224300, AALP_AA7G071600, AALP_AAs51970U000100, AALP_AAs67805U000100, AALP_AA7G256500, AALP_AA6G106500, AALP_AA1G246100, AALP_AA7G142200, AALP_AAs40079U000100, AALP_AA5G217700, AALP_AA4G194800, AALP_AA4G273300, AALP_AA3G100600, AALP_AA3G185800, AALP_AA8G099600, AALP_AA8G051700, AALP_AA2G086500, AALP_AA4G261400, AALP_AA1G103000, AALP_AA1G267100, AALP_AA2G117000,
AALP_AA3G201000, AALP_AA1G181200, AALP_AA8G159500, AALP_AAs43932U000200, AALP_AA6G102500, AALP_AA6G326000, AALP_AA8G345800, AALP_AA2G091600, AALP_AA3G366200, AALP_AA8G494300, AALP_AAs51720U000700, AALP_AAs50253U000100, AALP_AA8G187500, AALP_AA6G204700, AALP_AA8G246900, SPL12, AALP_AA8G435300, AALP_AA1G193300, AALP_AAs64066U000200, AALP_AA8G317800, AALP_AA4G132900, AALP_AA4G240000, AALP_AA7G276000, AALP_AAs57907U000200, AALP_AA8G050700,
AALP_AA3G019400, AALP_AA8G173200, AALP_AAs39140U000600, AALP_AA3G339700, AALP_AA8G375900, AALP_AA8G347500, AALP_AA8G143200, AALP_AA8G205500, AALP_AA6G346500, AALP_AA1G263000, AALP_AA7G112500, AALP_AA8G508100, AALP_AA3G056500, AALP_AA6G160100, AALP_AAs52028U000100, AALP_AA8G382800, AALP_AA7G273100, AALP_AAs53678U000100, AALP_AA8G041300, AALP_AA5G012400, AALP_AA2G082400, AALP_AA8G144000, AALP_AA1G276200, AALP_AA5G274000, AALP_AA3G209500,
AALP_AA4G000500, AALP_AA4G098200, AALP_AAs49101U000200, AALP_AA6G217300, AALP_AA8G341200, AALP_AA6G223200, AALP_AA8G484700, AALP_AA2G089600, AALP_AA3G342100, AALP_AA3G301500, AALP_AA8G415300, AALP_AA8G113100, AALP_AA8G439400, AALP_AA7G129200, AALP_AA6G054800, AALP_AA1G315700, AALP_AA8G259800, AALP_AA3G071600, AALP_AA2G090100, AALP_AA3G224800, AALP_AAs67487U000100, AALP_AA4G242200, AALP_AA3G145800, AALP_AAs43532U000200, AALP_AA2G118500,
AALP_AA2G072100, AALP_AA8G505600, AALP_AA6G108000, AALP_AA8G495000, AALP_AA8G465100, AALP_AA3G268800, AALP_AA2G197100, AALP_AA8G119300, AALP_AAs53917U000100, AALP_AA2G106100, AALP_AA5G261300, AALP_AA3G164800, AALP_AA8G207600, AALP_AA6G261600, AALP_AA3G294500, AALP_AA4G100600, AALP_AA6G298900, AALP_AA6G346000, AALP_AA1G190700, AALP_AAs70657U000200, AALP_AA5G031500, AALP_AA2G130400, AALP_AA6G096500, AALP_AAs55754U000100, AALP_AA4G088900,
AALP_AA5G222400, AALP_AA6G158200, AALP_AA3G207800, AALP_AA7G036000, AALP_AA3G109600, AALP_AA8G337500, AALP_AA3G089500, AALP_AA4G061300, AALP_AAs41221U000100, AALP_AA1G199100, AALP_AAs41118U000100, AALP_AA6G276100, AALP_AAs60104U000100, AALP_AA4G136800, AALP_AA2G172600, AALP_AA5G291300, AALP_AA3G213900, AALP_AA8G336000, AALP_AAs51800U000100, AALP_AAs58827U000100, AALP_AA4G206600, AALP_AA8G329500, AALP_AA3G145900, AALP_AA8G329400, AALP_AA4G100100,
AALP_AA4G132700, AALP_AA3G349300, AALP_AA8G389300, AALP_AAs55143U000300, AALP_AA8G495100, AALP_AA8G502400, AALP_AA6G235700, AALP_AA1G110300, AALP_AA8G152300, AALP_AA8G087500, AALP_AA5G093200, AALP_AA4G066100, AALP_AA6G056800, AALP_AAs63383U000100, AALP_AA5G002500, AALP_AA6G041700, AALP_AAs58985U000100, AALP_AA3G002000, AALP_AA8G307100, AALP_AA3G281800, AALP_AA8G178000, AALP_AA3G012100, AALP_AA5G027500, AALP_AA2G000600, AALP_AAs65278U000400,
AALP_AA2G191200, AALP_AA7G133700, AALP_AAs52786U000200, AALP_AA2G232900, AALP_AA6G166100, AALP_AA1G191200, AALP_AA7G145100, AALP_AA1G106200, AALP_AA8G450700, AALP_AA1G156800, AALP_AA3G206700, AALP_AA8G507700, AALP_AA1G227400, AALP_AAs62792U000100, AALP_AA3G206600, AALP_AA5G239000, AALP_AA3G249500, AALP_AA7G159600, AALP_AA5G100800, AALP_AA3G180000, AALP_AA2G235600, AALP_AA7G179900, AALP_AA5G144100, AALP_AA1G333600, AALP_AA3G039100,
AALP_AAs53541U000100, AALP_AA7G279800, AALP_AA8G358300, AALP_AAs41929U000200, AALP_AA8G343900, AALP_AA5G046000, AALP_AAs73675U000500, AALP_AA8G246500, AALP_AA5G292200, AALP_AA2G103800, AALP_AA8G047400, AALP_AA6G220100, AALP_AA1G137600, AALP_AA3G374200, AALP_AA2G023700, AALP_AAs42659U000100, AALP_AA2G129400, AALP_AA8G206300, AALP_AA5G068100, AALP_AA1G063200, AALP_AA2G193200, AALP_AA3G349200, AALP_AA8G247600, AALP_AA3G288900, AALP_AA4G099000,
AALP_AAs46602U000100, AALP_AA2G148300, AALP_AA7G094900, AALP_AAs72716U000200, AALP_AA7G127300, AALP_AA8G312200, AALP_AA6G196200, AALP_AAs55026U000600, AALP_AA3G341900, AALP_AA2G261300, AALP_AA5G093300, AALP_AA8G121500, AALP_AA7G172700, AALP_AA3G030700, AALP_AAs66525U000100, AALP_AA4G184900, AALP_AA8G205600, AALP_AA3G045800, AALP_AA8G363200, AALP_AA8G511300, AALP_AA8G499100, AALP_AAs74380U000100, AALP_AA8G307200, AALP_AA7G141500, AALP_AA6G031900,
AALP_AA7G219300, AALP_AA6G142900, AALP_AA3G311100, AALP_AAs74414U000100, AALP_AA7G106200, AALP_AA3G121700, AALP_AA5G037300, AALP_AA1G331800, AALP_AAs39993U000300, AALP_AAs48547U000200, AALP_AA7G188100, AALP_AA8G398100, AALP_AA6G099500, AALP_AA4G133800, AALP_AAs40079U000200, AALP_AA3G368200, AALP_AA8G329800, AALP_AA2G134600, AALP_AA5G289200, AALP_AA5G046500, AALP_AA2G171600, AALP_AA8G045800, AALP_AA6G146300, AALP_AA4G161200, AALP_AA7G070100,
AALP_AA6G307500, AALP_AA8G448100, AALP_AAs56467U000200, AALP_AA6G337200, AALP_AA8G277500, AALP_AA2G148600, AALP_AAs62987U000100, AALP_AA2G096000, AALP_AA7G141000, AALP_AA7G096500, AALP_AA3G213800, AALP_AA8G361200, AALP_AA5G111400, AALP_AA4G032500, AALP_AA8G254600, AALP_AA3G278800, AALP_AA6G345300, AALP_AA7G145200, AALP_AA8G055800, AALP_AAs69197U000100, AALP_AA6G264000, AALP_AA7G109500, AALP_AA8G263900, AALP_AAs71109U000300, AALP_AA5G154100,
AALP_AA4G015500, AALP_AA4G243400, AALP_AAs70636U001100, AALP_AA4G238800, AALP_AA5G217600, AALP_AA7G131000, AALP_AA2G062600, AALP_AA7G009400, AALP_AA5G240400, AALP_AAs40315U000100, AALP_AA6G146900, AALP_AAs41246U000300, AALP_AA4G099100, AALP_AA8G451300, AALP_AA8G096000, AALP_AA7G021500, AALP_AAs67244U000100, AALP_AA8G375800, AALP_AA8G223000, AALP_AA6G351100, AALP_AAs42393U000200, AALP_AA2G134800, AALP_AA8G289000, AALP_AA4G128500, AALP_AA8G204600,
AALP_AA8G511700, AALP_AA5G008600, AALP_AA4G074800, AALP_AA7G078300, AALP_AA6G104900, AALP_AA8G410700, AALP_AA7G008100, AALP_AAs72137U000100, AALP_AA2G064000, AALP_AA8G056500, AALP_AA2G030800, AALP_AA7G233700, AALP_AA3G252400, AALP_AA4G181300, AALP_AA5G054800, AALP_AA4G017600, AALP_AAs50735U001000, AALP_AA2G006300, AALP_AAs61042U000100, AALP_AA2G063900, AALP_AA3G100500, AALP_AA6G110800, AALP_AA6G180300, AALP_AA7G219700, AALP_AA4G017700,
AALP_AA8G233800, AALP_AA1G188400, AALP_AAs46524U000300, AALP_AA7G095900, AALP_AAs71812U000100, AALP_AA1G267400, AALP_AA2G243500, AALP_AAs59600U000200, AALP_AA6G251700, AALP_AA6G018800, AALP_AA4G026400, AALP_AAs47270U000100, AALP_AA1G333800, AALP_AA2G164600, AALP_AAs71059U000300, AALP_AA2G008800, AALP_AA8G409900, AALP_AAs63571U000300, AALP_AA4G148400, AALP_AAs58574U000700, AALP_AA1G159500, AALP_AA5G136100, AALP_AA6G226800, AALP_AA1G194800, AALP_AA4G001500,
AALP_AA8G151400, AALP_AA1G178000, AALP_AA4G107700, AALP_AA8G045900, AALP_AA7G148800, AALP_AA3G101800, AALP_AA1G068100, AALP_AA1G244100, AALP_AA3G158400, AALP_AA4G046900, AALP_AA5G229500, AALP_AA7G120500, AALP_AA3G285100, AALP_AA3G083500, AALP_AA1G166800, AALP_AA5G153600
